EMBL GEMs Synechococcus elongatus PCC 6301: Glyoxylate and dicarboxylate metabolism
Organism: Synechococcus elongatus PCC 6301
5 reactions and 8 genes.
The model file names no subsystems; reactions are grouped by the subsystem or pathway that their identifiers have in BiGG, VMH, KEGG or MetaCyc, so a group may be only a fragment of its pathway.

reaction | equation | compartment | EC | gene rule | PMID
FDH6pp: Formate Dehydrogenase (ferrocytochrome c6) (periplasm) | Formate [cytosol] + 2 Ferricytochrome c6 [periplasm] => CO2 [cytosol] + H+ [cytosol] + 2 Ferrocytochrome c6 [periplasm] | several | - | WP_011244028.1 | -
GLYCTO1: Glycolate oxidase | Glycolate + O2 => Glyoxylate + Hydrogen peroxide | cytosol | 1.1.3.15 | (WP_011243267.1 and PCC6301pg_RS08895 [WP_011244684_1] and WP_041677054.1) or (PCC6301pg_RS01415 [WP_011243549_1] and PCC6301pg_RS08895 [WP_011244684_1] and WP_041677054.1) | -
GLXO3r: Glyoxylate dehydrogenase | Glyoxylate + H2O + O2 => H+ + Hydrogen peroxide + Oxalate | cytosol | 1.2.3.5 | fni [WP_011244471_1] | -
SPT_syn: Serine-glyoxilate aminotransferase | Glyoxylate + L-Serine <=> Glycine + Hydroxypyruvate | cytosol | 2.6.1.45 | PCC6301pg_RS00980 [WP_011243632_1] | -
GLYO1: Glycine oxidase | Glycine + H2O + O2 => Glyoxylate + Hydrogen peroxide + Ammonium | cytosol | 1.4.3.19, 1.4.3.3 | PCC6301pg_RS08695 [WP_011244723_1] | -